RNA processing > RNA 3'-end processing > mRNA polyadenylation > Cleavage and Polyadenylation Specificity Factor (CPSF) complex
Helianthus annuus, MapMan bin assignment (PLAZA 5.0)

Identifier: 16.3.1.2
Parent bin: RNA processing > RNA 3'-end processing > mRNA polyadenylation
Child terms with annotated genes: RNA processing > RNA 3'-end processing > mRNA polyadenylation > Cleavage and Polyadenylation Specificity Factor (CPSF) complex > component CPSF160/Yhh1 (1); RNA processing > RNA 3'-end processing > mRNA polyadenylation > Cleavage and Polyadenylation Specificity Factor (CPSF) complex > phosphatase component Ssu72 (1); RNA processing > RNA 3'-end processing > mRNA polyadenylation > Cleavage and Polyadenylation Specificity Factor (CPSF) complex > component CPSF100/Ydh1 (1); RNA processing > RNA 3'-end processing > mRNA polyadenylation > Cleavage and Polyadenylation Specificity Factor (CPSF) complex > nuclease component CPSF73-I (1); RNA processing > RNA 3'-end processing > mRNA polyadenylation > Cleavage and Polyadenylation Specificity Factor (CPSF) complex > nuclease component CPSF73-II (1); RNA processing > RNA 3'-end processing > mRNA polyadenylation > Cleavage and Polyadenylation Specificity Factor (CPSF) complex > component CPSF30/Yth1 (1); RNA processing > RNA 3'-end processing > mRNA polyadenylation > Cleavage and Polyadenylation Specificity Factor (CPSF) complex > component Fip1 (2); RNA processing > RNA 3'-end processing > mRNA polyadenylation > Cleavage and Polyadenylation Specificity Factor (CPSF) complex > component Pfs2/FY (2); RNA processing > RNA 3'-end processing > mRNA polyadenylation > Cleavage and Polyadenylation Specificity Factor (CPSF) complex > ubiquitin ligase component PQT3/MPE1 (2); RNA processing > RNA 3'-end processing > mRNA polyadenylation > Cleavage and Polyadenylation Specificity Factor (CPSF) complex > component Symplekin/Pta1 (2)

RNA processing > RNA 3'-end processing > mRNA polyadenylation > Cleavage and Polyadenylation Specificity Factor (CPSF) complex > component CPSF160/Yhh1 (1):
HanXRQChr08g0214911

RNA processing > RNA 3'-end processing > mRNA polyadenylation > Cleavage and Polyadenylation Specificity Factor (CPSF) complex > phosphatase component Ssu72 (1):
HanXRQChr14g0431131

RNA processing > RNA 3'-end processing > mRNA polyadenylation > Cleavage and Polyadenylation Specificity Factor (CPSF) complex > component CPSF100/Ydh1 (1):
HanXRQChr14g0462121

RNA processing > RNA 3'-end processing > mRNA polyadenylation > Cleavage and Polyadenylation Specificity Factor (CPSF) complex > nuclease component CPSF73-I (1):
- HanXRQChr17g0559661

RNA processing > RNA 3'-end processing > mRNA polyadenylation > Cleavage and Polyadenylation Specificity Factor (CPSF) complex > nuclease component CPSF73-II (1):
HanXRQChr17g0534331

RNA processing > RNA 3'-end processing > mRNA polyadenylation > Cleavage and Polyadenylation Specificity Factor (CPSF) complex > component CPSF30/Yth1 (1):
- HanXRQChr15g0480931

RNA processing > RNA 3'-end processing > mRNA polyadenylation > Cleavage and Polyadenylation Specificity Factor (CPSF) complex > component Fip1 (2):
HanXRQChr10g0314671, HanXRQChr12g0357201

RNA processing > RNA 3'-end processing > mRNA polyadenylation > Cleavage and Polyadenylation Specificity Factor (CPSF) complex > component Pfs2/FY (2):
HanXRQChr15g0463071, HanXRQChr01g0004511

RNA processing > RNA 3'-end processing > mRNA polyadenylation > Cleavage and Polyadenylation Specificity Factor (CPSF) complex > ubiquitin ligase component PQT3/MPE1 (2):
- HanXRQChr03g0088821
- HanXRQChr13g0417821

RNA processing > RNA 3'-end processing > mRNA polyadenylation > Cleavage and Polyadenylation Specificity Factor (CPSF) complex > component Symplekin/Pta1 (2):
- HanXRQChr02g0045991
- HanXRQChr15g0464091
